SCIMP: predicted functional interactions
Reactome functional interaction network. Organism: Homo sapiens.

SCIMP has a predicted functional interaction (classifier score) with AIF1 (0.89), BTK (0.89), CCR1 (0.89), CD180 (0.92), CD4 (0.89), FCER1G (0.88), HAVCR2 (0.88), IRF8 (0.90), LAPTM5 (0.90), LILRB2 (0.90), LY86 (0.92), PTPRC (0.90), SLAMF1 (0.89), TLR7 (0.91), TLR8 (0.89).